Menaquinone biosynthesis in Chelatococcus caeni

Class: Quinol/quinone metabolism. Proteins placed by automatic annotation (unreviewed entries).

Sub-pathway: menaquinol from 1,4-dihydroxy-2-naphthoate
Step 2 of 2: demethylmenaquinone methyltransferase (EC 2.1.1.163); 2-methoxy-6-polyprenyl-1,4-benzoquinol methylase (EC 2.1.1.201). Genes: ubiE (GGR16_001984, A0A840BU90)
  a 2-demethylmenaquinol + S-adenosyl-L-methionine = a menaquinol + S-adenosyl-L-homocysteine + H(+) [RHEA:42640]
  a 2-methoxy-6-(all-trans-polyprenyl)benzene-1,4-diol + S-adenosyl-L-methionine = a 5-methoxy-2-methyl-3-(all-trans-polyprenyl)benzene-1,4-diol + S-adenosyl-L-homocysteine + H(+) [RHEA:28286]
